Glycerol degradation via glycerol kinase pathway in Paxillus rubicundulus Ve08.2h10

Class: Polyol metabolism. Proteins placed by automatic annotation (unreviewed entries).

Other members. Genes: PAXRUDRAFT_35517 (A0A0D0DLP0)
